A KEGG organism pathway
Organism: Amycolatopsis mongoliensis (Prokaryotes > Bacteria > Actinomycetota > Amycolatopsis)
The steps and any description are KEGG's general ones. This genome's genes are matched to them by orthology.

## Reactions
  Benzaldehyde => Benzoate. Benzaldehyde + NAD+ + H2O <=> Benzoate + NADH + H+ (R01419, EC 1.2.1.28). Catalysed by benzaldehyde dehydrogenase (NAD): QRX60_45845.
  3-Hydroxybenzaldehyde => 3-Hydroxybenzoate. 3-Hydroxybenzaldehyde + NAD+ + H2O <=> 3-Hydroxybenzoate + NADH + H+ (R07667, EC 1.2.1.28). Catalysed by benzaldehyde dehydrogenase (NAD): QRX60_45845.
  4-Hydroxybenzaldehyde => 4-Hydroxybenzoate. 4-Hydroxybenzaldehyde + NAD+ + H2O <=> 4-Hydroxybenzoate + NADH + H+ (R01293, EC 1.2.1.28). Catalysed by benzaldehyde dehydrogenase (NAD): QRX60_45845.
  4-Methylcatechol => 3-Methyl-cis,cis-hexadienedioate. 4-Methylcatechol + Oxygen <=> 3-Methyl-cis,cis-hexadienedioate (R05299, EC 1.13.11.1). Catalysed by catechol 1,2-dioxygenase: QRX60_44340, catA (QRX60_45105).
  3-Chloro-2-methyldienelactone => 3-Chloro-2-methylmaleylacetate. 3-Chloro-2-methyldienelactone + H2O <=> 3-Chloro-2-methylmaleylacetate (R09220, EC 3.1.1.45). Catalysed by carboxymethylenebutenolidase: QRX60_12615, QRX60_39080.
  2-Chloro-5-methyl-cis-dienelactone => 2-Chloro-5-methylmaleylacetate. 2-Chloro-5-methyl-cis-dienelactone + H2O <=> 2-Chloro-5-methylmaleylacetate (R09222, EC 3.1.1.45). Catalysed by carboxymethylenebutenolidase: QRX60_12615, QRX60_39080.
  2-Chloro-5-methylmaleylacetate => 5-Methylmaleylacetate. 2-Chloro-5-methylmaleylacetate + NADH + H+ <=> 5-Methylmaleylacetate + NAD+ + Hydrochloric acid (R09223, EC 1.3.1.32). Catalysed by maleylacetate reductase: QRX60_44360.
  5-Methylmaleylacetate => 2-Methyl-3-oxoadipate. 5-Methylmaleylacetate + NADH + H+ <=> 2-Methyl-3-oxoadipate + NAD+ (R09224, EC 1.3.1.32). Catalysed by maleylacetate reductase: QRX60_44360.

Name of this pathway: Toluene degradation - Amycolatopsis mongoliensis
KEGG pathway amog00623
Class: Metabolism > Xenobiotics biodegradation and metabolism
